Pathway: Nicotinate and nicotinamide metabolism - Archangium violaceum
KEGG pathway avm00760
Organism: Archangium violaceum (Prokaryotes > Bacteria > Myxococcota > Archangium)
Genes are placed on KEGG's reference pathway by orthology. The organism may not use every step.
Class: Metabolism > Metabolism of cofactors and vitamins

[NAD biosynthesis, aspartate => quinolinate => NAD (module M00115, complete in this genome)]
Step 1: L-Aspartate => Iminoaspartate. L-Aspartate + Oxygen <=> Iminoaspartate + Hydrogen peroxide (R00481, EC 1.4.3.16). Catalysed by L-aspartate oxidase: nadB (JQX13_35460).
Step 2: Iminoaspartate => Quinolinate. Quinolinate + 2 H2O + Orthophosphate <=> Iminoaspartate + Glycerone phosphate (R04292, EC 2.5.1.72). Catalysed by quinolinate synthase: nadA (JQX13_31900).
Step 3: Quinolinate => Nicotinate D-ribonucleotide. Nicotinate D-ribonucleotide + Diphosphate + CO2 <=> Quinolinate + 5-Phospho-alpha-D-ribose 1-diphosphate (R03348, EC 2.4.2.19). Catalysed by nicotinate-nucleotide pyrophosphorylase (carboxylating): nadC (JQX13_36125).
Step 4: Nicotinate D-ribonucleotide <=> Deamino-NAD+. ATP + Nicotinate D-ribonucleotide <=> Diphosphate + Deamino-NAD+ (R03005, EC 2.7.7.18). Catalysed by nicotinate-nucleotide adenylyltransferase: nadD (JQX13_44645).
Step 5: Deamino-NAD+ => NAD+. ATP + Deamino-NAD+ + L-Glutamine + H2O <=> AMP + Diphosphate + NAD+ + L-Glutamate (R00257, EC 6.3.5.1). Catalysed by NAD+ synthase (glutamine-hydrolysing): nadE (JQX13_08650).

[Further reactions]
  Succinate semialdehyde => Succinate. Succinate semialdehyde + NAD+ + H2O <=> Succinate + NADH + H+ (R00713, EC 1.2.1.16). Catalysed by succinate-semialdehyde dehydrogenase / glutarate-semialdehyde dehydrogenase: JQX13_19905.
  Succinate semialdehyde => Succinate. Succinate semialdehyde + NADP+ + H2O <=> Succinate + NADPH + H+ (R00714, EC 1.2.1.16, 1.2.1.79). Catalysed by succinate-semialdehyde dehydrogenase / glutarate-semialdehyde dehydrogenase: JQX13_19905.
  Nicotinate D-ribonucleotide <=> Nicotinate. Nicotinate D-ribonucleotide + Diphosphate + ADP + Orthophosphate <=> Nicotinate + 5-Phospho-alpha-D-ribose 1-diphosphate + ATP + H2O + H+ (R01724, EC 6.3.4.21). Catalysed by nicotinate phosphoribosyltransferase: JQX13_10125, JQX13_28390.
  Nicotinate D-ribonucleotide => Nicotinate D-ribonucleoside. Nicotinate D-ribonucleotide + H2O <=> Nicotinate D-ribonucleoside + Orthophosphate (R03346, EC 3.1.3.5). Catalysed by 5'-nucleotidase: JQX13_05385, JQX13_29435, JQX13_50910; 5'/3'-nucleotidase: surE (JQX13_08075), surE (JQX13_36165); 5'-nucleotidase / UDP-sugar diphosphatase: JQX13_37090, JQX13_44610, JQX13_49785, JQX13_51100.
  Nicotinate D-ribonucleoside <=> Nicotinate. Nicotinate D-ribonucleoside + Orthophosphate <=> Nicotinate + alpha-D-Ribose 1-phosphate + H+ (R02295, EC 2.4.2.1). Catalysed by purine-nucleoside phosphorylase: JQX13_27690; purine-nucleoside phosphorylase: deoD (JQX13_25935).
  Deamino-NAD+ => Nicotinate D-ribonucleotide. Deamino-NAD+ + H2O <=> AMP + Nicotinate D-ribonucleotide (R03004, EC 3.6.1.22, 3.6.1.9). Catalysed by NAD+ diphosphatase: nudC (JQX13_19350); nucleoside triphosphate diphosphatase: mazG (JQX13_34835).
  NAD+ => Nicotinamide D-ribonucleotide. NAD+ + H2O <=> AMP + Nicotinamide D-ribonucleotide (R00103, EC 3.6.1.22, 3.6.1.9). Catalysed by NAD+ diphosphatase: nudC; nucleoside triphosphate diphosphatase: mazG.
  Nicotinamide D-ribonucleotide <=> NAD+. ATP + Nicotinamide D-ribonucleotide <=> Diphosphate + NAD+ (R00137, EC 2.7.7.18). Catalysed by nicotinate-nucleotide adenylyltransferase: nadD.
  NAD+ => NADP+. ATP + NAD+ <=> ADP + NADP+ (R00104, EC 2.7.1.23). Catalysed by NAD+ kinase: JQX13_51120.
  NAD+ <=> NADP+. NADPH + NAD+ <=> NADP+ + NADH (R00112, EC 1.6.1.1). Catalysed by NAD(P) transhydrogenase: sthA (JQX13_06440), sthA (JQX13_22820).
  NAD+ => Nicotinamide. NAD+ + Histone N6-acetyl-L-lysine + H2O <=> Nicotinamide + Histone-L-lysine + O-Acetyl-ADP-ribose + H+ (R10633, EC 2.3.1.286). Catalysed by NAD-dependent protein deacetylase/lipoamidase sirtuin 4: JQX13_29765; NAD-dependent protein deacetylase/lipoamidase: JQX13_12200, JQX13_21665.
  NAD+ => Nicotinamide. NAD+ + Protein N6-acetyl-L-lysine + H2O <=> Nicotinamide + Protein lysine + O-Acetyl-ADP-ribose + H+ (R10634, EC 2.3.1.286). Catalysed by NAD-dependent protein deacetylase/lipoamidase sirtuin 4: JQX13_29765; NAD-dependent protein deacetylase/lipoamidase: JQX13_12200, JQX13_21665.
  Nicotinamide D-ribonucleotide => Nicotinate D-ribonucleotide. Nicotinamide D-ribonucleotide + H2O <=> Nicotinate D-ribonucleotide + Ammonia (R02322, EC 3.5.1.42). Catalysed by nicotinamide-nucleotide amidase: JQX13_10005.
  Nicotinamide D-ribonucleotide => Nicotinamide-beta-riboside. Nicotinamide D-ribonucleotide + H2O <=> Nicotinamide-beta-riboside + Orthophosphate (R02323, EC 3.1.3.5). Catalysed by 5'-nucleotidase: JQX13_05385, JQX13_29435, JQX13_50910; 5'/3'-nucleotidase: surE; 5'-nucleotidase / UDP-sugar diphosphatase: JQX13_37090, JQX13_44610, JQX13_49785, JQX13_51100.
  Nicotinamide-beta-riboside <=> Nicotinamide. Nicotinamide-beta-riboside + Orthophosphate <=> Nicotinamide + alpha-D-Ribose 1-phosphate (R02294, EC 2.4.2.1). Catalysed by purine-nucleoside phosphorylase: JQX13_27690; purine-nucleoside phosphorylase: deoD.

[Modules complete in this genome]
  NAD biosynthesis, aspartate => quinolinate => NAD (M00115)
  NAD biosynthesis, tryptophan => quinolinate => NAD (M00912)
